L-histidine biosynthesis in Amycolatopsis endophytica

Class: Amino-acid biosynthesis. Proteins placed by automatic annotation (unreviewed entries).

Sub-pathway: L-histidine from 5-phospho-alpha-D-ribose 1-diphosphate
Step 1 of 9: ATP phosphoribosyltransferase (EC 2.4.2.17). Genes: hisG (HNR02_005486, A0A853BBR1)
  1-(5-phospho-beta-D-ribosyl)-ATP + diphosphate = 5-phospho-alpha-D-ribose 1-diphosphate + ATP [RHEA:18473]
Step 2 of 9: phosphoribosyl-ATP diphosphatase (EC 3.6.1.31). Genes: hisE (HNR02_005487, A0A853BBI4)
  1-(5-phospho-beta-D-ribosyl)-ATP + H2O = 1-(5-phospho-beta-D-ribosyl)-5'-AMP + diphosphate + H(+) [RHEA:22828]
Step 3 of 9: phosphoribosyl-AMP cyclohydrolase (EC 3.5.4.19); phosphoribosyl-ATP diphosphatase (EC 3.6.1.31). Genes: hisI (HNR02_003659, A0A853B742)
  1-(5-phospho-beta-D-ribosyl)-5'-AMP + H2O = 1-(5-phospho-beta-D-ribosyl)-5-[(5-phospho-beta-D-ribosylamino)methylideneamino]imidazole-4-carboxamide [RHEA:20049]
  1-(5-phospho-beta-D-ribosyl)-ATP + H2O = 1-(5-phospho-beta-D-ribosyl)-5'-AMP + diphosphate + H(+) [RHEA:22828]
Step 4 of 9: 1-(5-phosphoribosyl)-5-[(5-phosphoribosylamino)methylideneamino]imidazole-4-carboxamide isomerase (EC 5.3.1.16). Genes: hisA (HNR02_003655, A0A853B6A0)
  1-(5-phospho-beta-D-ribosyl)-5-[(5-phospho-beta-D-ribosylamino)methylideneamino]imidazole-4-carboxamide = 5-[(5-phospho-1-deoxy-D-ribulos-1-ylimino)methylamino]-1-(5-phospho-beta-D-ribosyl)imidazole-4-carboxamide [RHEA:15469]
Step 5 of 9: imidazole glycerol-phosphate synthase (EC 4.3.2.10). Genes: hisF (HNR02_003658, A0A853B699)
  5-[(5-phospho-1-deoxy-D-ribulos-1-ylimino)methylamino]-1-(5-phospho-beta-D-ribosyl)imidazole-4-carboxamide + L-glutamine = D-erythro-1-(imidazol-4-yl)glycerol 3-phosphate + 5-amino-1-(5-phospho-beta-D-ribosyl)imidazole-4-carboxamide + L-glutamate + H(+) [RHEA:24793]
Step 5 of 9: imidazole glycerol-phosphate synthase (EC 4.3.2.10); glutaminase (EC 3.5.1.2). Genes: hisH (HNR02_003654, A0A853B6G5)
  5-[(5-phospho-1-deoxy-D-ribulos-1-ylimino)methylamino]-1-(5-phospho-beta-D-ribosyl)imidazole-4-carboxamide + L-glutamine = D-erythro-1-(imidazol-4-yl)glycerol 3-phosphate + 5-amino-1-(5-phospho-beta-D-ribosyl)imidazole-4-carboxamide + L-glutamate + H(+) [RHEA:24793]
  L-glutamine + H2O = L-glutamate + NH4(+) [RHEA:15889]
Step 6 of 9: imidazoleglycerol-phosphate dehydratase (EC 4.2.1.19). Genes: hisB (HNR02_003646, A0A853B518)
  D-erythro-1-(imidazol-4-yl)glycerol 3-phosphate = 3-(imidazol-4-yl)-2-oxopropyl phosphate + H2O [RHEA:11040]
Step 7 of 9: histidinol-phosphate transaminase (EC 2.6.1.9). Genes: hisC (HNR02_003645, A0A853B690)
  L-histidinol phosphate + 2-oxoglutarate = 3-(imidazol-4-yl)-2-oxopropyl phosphate + L-glutamate [RHEA:23744]
Step 8 of 9: histidinol-phosphatase (EC 3.1.3.15). Genes: HNR02_000881 (A0A853AXW8)
  L-histidinol phosphate + H2O = L-histidinol + phosphate [RHEA:14465]
Step 9 of 9: histidinol dehydrogenase (EC 1.1.1.23). Genes: hisD (HNR02_003644, A0A853B6F7)
  L-histidinol + 2 NAD(+) + H2O = L-histidine + 2 NADH + 3 H(+) [RHEA:20641]

Not placed at a step:
Other members. Genes: HNR02_004942 (A0A853B909)
